# Nup88
Organism: Mus musculus (translated from human by orthology)
Identifier: Q8CEC0
Protein name: Nuclear pore complex protein Nup88

Regulation collected from pathway and interaction resources:
1. Atm (Serine-protein kinase ATM) acts on Nup88 [SPIKE; PMID 17525332]
2. Signalling regulators without a cited paper, each activates Nup88: Rcc1 [Wang]
3. Esr1 (Estrogen receptor) regulates transcription of Nup88 [HTRIdb; PMID 18414489]
4. Binding partners, no direction known: Cd82 [HPRD, SPIKE; PMID 16169070]; Nup205 [HINT, Wang; PMID 35679397]; Nup214 [HINT, HPRD, IntAct, Wang; PMID 33961781, 35271311, 35679397, 9488438, 30021884]; Nup43 [HINT, Wang; PMID 35679397]; Nup62 [HINT, HuRI, IntAct; PMID 33961781, 35679397, 32296183]; Nup85 [HINT, Wang; PMID 35679397]; Nup88 [HINT, HPRD; PMID 11248054, 12589057]; Nup98 [BioGRID, HINT, HPRD, Wang; PMID 22480613, 12589057, 33961781, 35679397, 35679405]